GDP-alpha-D-mannose biosynthesis in Thiothrix caldifontis

Class: Nucleotide-sugar biosynthesis. Proteins placed by automatic annotation (unreviewed entries).

Sub-pathway: GDP-alpha-D-mannose from alpha-D-mannose 1-phosphate (GTP route)
Step 1 of 1: mannose-1-phosphate guanylyltransferase (EC 2.7.7.13). Genes: SAMN05660964_01057 (A0A1H3Z4I4)
  alpha-D-mannose 1-phosphate + GTP + H(+) = GDP-alpha-D-mannose + diphosphate [RHEA:15229]
